1389922.10 (emmamglass/ProbioticsAndWomensHealth): Benzoate degradation
Organism: Achromobacter mucicolens
21 reactions and 53 genes.
The model file names no subsystems; reactions are grouped by the subsystem or pathway that their identifiers have in BiGG, VMH, KEGG or MetaCyc, so a group may be only a fragment of its pathway.
Identifiers like achb:DVB37_01920 are KEGG genes, often of other species, which seem to stand in for this genome's matching genes.

- NADPH + H+ + Acetoacetyl-CoA <-> (S)-3-Hydroxybutyryl-CoA + NADP in the cytosol. (S)-3-Hydroxybutanoyl-CoA:NADP+ oxidoreductase (EC 1.1.1.157), encoded by achb:DVB37_01920 or achb:DVB37_09675 or ais:BUW96_23170.
- 2-Pyrone-4,6-dicarboxylate + H2O <-> 4-Carboxy-2-hydroxyhexa-2,4-dienedioate + H+ in the cytosol. 2-Pyrone-4,6-dicarboxylate lactonohydrolase (EC 3.1.1.57), encoded by rhy:RD110_21830 or boh:AKI39_16390 or ais:BUW96_00550 or svc:STVA_09650 or boh:AKI39_22565 or achb:DVB37_11190 or pspu:NA29_20840.
- NADH + O2 + H+ + Benzoate -> cis-1,2-dihydroxybenzoate + NAD in the cytosol. benzoate 1,2-dioxygenase (EC 1.14.12.10), encoded by afa:UZ73_10360 or afq:AFA_00300 or hoh:Hoch_5279.
- cis-1,2-dihydroxybenzoate + NAD -> Catechol + NADH + CO2 in the cytosol. (1R,6S)-1,6-Dihydroxycyclohexa-2,4-Diene-1-Carboxylate:Nad+ Oxidoreductase (Decarboxylating) (EC 1.3.1.25), encoded by achb:DVB37_15210.
- O2 + Catechol -> cis,cis-Muconate + 2 H+ in the cytosol. Catechol:oxygen 1,2-oxidoreductase(decyclizing) (EC 1.13.11.1), encoded by achb:DVB37_15220.
- cis,cis-Muconate + H+ <-> (+)-Muconolactone in the cytosol. 2,5-Dihydro-5-oxofuran-2-acetate lyase (decyclizing) (EC 5.5.1.1), encoded by achb:DVB37_15225.
- (+)-Muconolactone -> 3-oxoadipate-enol-lactone in the cytosol. (S)-5-oxo-2,5-dihydrofuran-2-acetate delta3-delat2-isomerase (EC 5.3.3.4), encoded by axy:AXYL_05953.
- 3-oxoadipate-enol-lactone + H2O <-> H+ + 3-Oxoadipate in the cytosol. 4-Carboxymethylbut-3-en-4-olide enol-lactonohydrolase (EC 3.1.1.24), encoded by pbf:CFX0092_A3472 or ais:BUW96_23210 or pgp:CUJ91_24320 or pfv:Psefu_1106 or thac:CSC3H3_10840.
- 3-Oxoadipate + Succinyl-CoA <-> Succinate + 3-Oxoadipyl-CoA in the cytosol. Succinyl-CoA:3-oxoadipate CoA-transferase (EC 2.8.3.6), encoded by asw:CVS48_09200 or asw:CVS48_13440 or asw:CVS48_13445 or axy:AXYL_05951.
- NADPH + O2 + H+ + Benzoate -> NADP + cis-1,2-dihydroxybenzoate in the cytosol. rxn03898 (EC 1.14.12.10), encoded by afa:UZ73_10360 or afq:AFA_00300 or hoh:Hoch_5279.
- Parapyruvate <-> 2 Pyruvate in the cytosol. 4-Hydroxy-4-Methyl-2-Oxoglutarate Pyruvate-Lyase (Pyruvate-Forming) (EC 4.1.3.17), encoded by rpj:N234_26325 or btrm:SAMEA390648702205 or asw:CVS48_11595 or boh:AKI39_11030 or cpau:EHF44_18865.
- 4-Carboxy-4-hydroxy-2-oxoadipate <-> Pyruvate + Oxaloacetate in the cytosol. 4-Carboxy-4-Hydroxy-2-Oxoadipate Oxaloacetate-Lyase (Pyruvate-Forming) (EC 4.1.3.17), encoded by rpj:N234_26325 or btrm:SAMEA390648702205 or asw:CVS48_11595 or boh:AKI39_11030 or cpau:EHF44_18865.
- 2-Hydroxycyclohexane-1-carboxyl-CoA + NAD -> 2-Oxocyclohexane-1-carbonyl-CoA + NADH + H+ in the cytosol. rxn03864 (EC 1.1.1.-), encoded by bhz:ACR54_00595 or axy:AXYL_00529.
- 4-Carboxymuconolactone + H+ -> CO2 + 3-oxoadipate-enol-lactone in the cytosol. 4-Carboxymuconolactone carboxy-lyase (EC 4.1.1.44), encoded by asw:CVS48_05605 or rhy:RD110_24780 or rbm:TEF_19220 or axy:AXYL_05999 or asw:CVS48_26360 or achb:DVB37_01200 or achb:DVB37_24480.
- 3-Hydroxypimelyl-CoA + NAD <-> 3-Ketopimelyl-CoA + NADH + H+ in the cytosol. 3-hydroxypimeloyl-CoA:NAD+ oxidoreductase (EC 1.1.1.259), encoded by axy:AXYL_04498 or axy:AXYL_03650 or axy:AXYL_04500.
- CoA + 3-Ketopimelyl-CoA <-> Glutaryl-CoA + Acetyl-CoA in the cytosol. dicarboxylate 3oxoacyl-coa thiolase (c7:0) (EC 2.3.1.-), encoded by asw:CVS48_23865 or asw:CVS48_22430 or axy:AXYL_03944.
- ATP + CoA + Benzoate -> PPi + AMP + H+ + Benzoyl-CoA in the cytosol. Benzoate:CoA ligase (AMP-forming) (EC 6.2.1.25), encoded by axy:AXYL_05035.
- 4-Carboxy-4-hydroxy-2-oxoadipate <-> 4-Oxalomesaconate + H2O in the cytosol. 2-Hydroxy-4-oxobutane-1,2,4-tricarboxylate 2,3-hydro-lyase (EC 4.2.1.83), encoded by asw:CVS48_21720 or ais:BUW96_05710.
- 2-Hydroxymuconate <-> 4-Oxalocrotonate in the cytosol. 4-oxalocrotonate tautomerase (EC 5.3.2.-, 5.3.2.6), encoded by asw:CVS48_25910 or asw:CVS48_27140.
- 3-Hydroxybenzoate + NADH + O2 + H+ -> H2O + NAD + Gentisate in the cytosol. 3-hydroxybenzoate,NADH:oxygen oxidoreductase (6-hydroxylating) (EC 1.14.13.24), encoded by axy:AXYL_05897.
- Pimeloyl-CoA + NAD <-> 6-Carboxyhex-2-enoyl-CoA + NADH + H+ in the cytosol. pimeloyl-CoA:NAD+ oxidoreductase (EC 1.3.1.62), encoded by rme:Rmet_5530.